MapMan bin: Protein biosynthesis > ribosome biogenesis > rRNA biosynthesis > post-transcriptional rRNA modification > pseudouridylation
Species: Oryza sativa Kitaake
Database: MapMan bin assignment (PLAZA 5.0)
Identifier: 17.1.1.2.2
Parent bin: Protein biosynthesis > ribosome biogenesis > rRNA biosynthesis > post-transcriptional rRNA modification
Child terms with annotated genes: Protein biosynthesis > ribosome biogenesis > rRNA biosynthesis > post-transcriptional rRNA modification > pseudouridylation > H/ACA small nucleolar ribonucleoprotein (snoRNP) rRNA pseudouridylation complex (5); Protein biosynthesis > ribosome biogenesis > rRNA biosynthesis > post-transcriptional rRNA modification > pseudouridylation > rRNA pseudouridine synthase (RsuA) (1)

Protein biosynthesis > ribosome biogenesis > rRNA biosynthesis > post-transcriptional rRNA modification > pseudouridylation > H/ACA small nucleolar ribonucleoprotein (snoRNP) rRNA pseudouridylation complex (5):
OsKitaake02g249400, OsKitaake03g192400, OsKitaake05g204500, OsKitaake07g243100, OsKitaake11g176700

Protein biosynthesis > ribosome biogenesis > rRNA biosynthesis > post-transcriptional rRNA modification > pseudouridylation > rRNA pseudouridine synthase (RsuA) (1):
- OsKitaake03g042300
